N-acetylmuramate degradation in Enterobacillus tribolii

Class: Amino-sugar metabolism. Proteins placed by automatic annotation (unreviewed entries).

Member: N-acetylmuramic acid 6-phosphate etherase (EC 4.2.1.126). Genes: murQ (C8D90_11283, A0A370Q9X3)
  N-acetyl-D-muramate 6-phosphate + H2O = N-acetyl-D-glucosamine 6-phosphate + (R)-lactate [RHEA:26410]
